Chorismate biosynthesis in Pseudonocardia broussonetiae

Class: Metabolic intermediate biosynthesis. Proteins placed by automatic annotation (unreviewed entries).

Sub-pathway: chorismate from D-erythrose 4-phosphate and phosphoenolpyruvate
Step 1 of 7: 3-deoxy-7-phosphoheptulonate synthase (EC 2.5.1.54). Genes: HOP40_03325 (A0A6M6JD17), HOP40_30495 (A0A6M6JQE5)
  D-erythrose 4-phosphate + phosphoenolpyruvate + H2O = 7-phospho-2-dehydro-3-deoxy-D-arabino-heptonate + phosphate [RHEA:14717]
Step 2 of 7: 3-dehydroquinate synthase (EC 4.2.3.4). Genes: aroB (HOP40_23895, A0A6M6JML8)
  7-phospho-2-dehydro-3-deoxy-D-arabino-heptonate = 3-dehydroquinate + phosphate [RHEA:21968]
Step 3 of 7: 3-dehydroquinate dehydratase (EC 4.2.1.10). Genes: aroQ (HOP40_23900, A0A6M6JJW9), aroQ (HOP40_26675, A0A6M6JP37)
  3-dehydroquinate = 3-dehydroshikimate + H2O [RHEA:21096]
Step 5 of 7: shikimate kinase (EC 2.7.1.71). Genes: aroK (HOP40_23890, A0A6M6JPF3)
  shikimate + ATP = 3-phosphoshikimate + ADP + H(+) [RHEA:13121]
Step 6 of 7: 3-phosphoshikimate 1-carboxyvinyltransferase (EC 2.5.1.19). Genes: aroA (HOP40_13780, A0A6M6JIL3)
  3-phosphoshikimate + phosphoenolpyruvate = 5-O-(1-carboxyvinyl)-3-phosphoshikimate + phosphate [RHEA:21256]
Step 7 of 7: chorismate synthase (EC 4.2.3.5). Genes: aroC (HOP40_23880, A0A6M6JMY9)
  5-O-(1-carboxyvinyl)-3-phosphoshikimate = chorismate + phosphate [RHEA:21020]
